Afu_draft (panAsp-GEM): Glycerolipid metabolism
Organism: Aspergillus fumigatus
24 reactions and 31 genes.
The model file names no subsystems; reactions are grouped by the subsystem or pathway that their identifiers have in BiGG, VMH, KEGG or MetaCyc, so a group may be only a fragment of its pathway.

1. 1-acylglycerol acylhydrolase, EC 3.1.1.23
   H2O + Monoacylglycerol -> glycerol + fatty acid  (cytoplasm)
   Genes: cluster_11823

2. 1-acylglycerol acylhydrolase, EC 3.1.1.23
   H2O + Monoacylglycerol -> glycerol + fatty acid  (peroxisome)
   Genes: cluster_11823

3. D-Glyceraldehyde:NAD+ oxidoreductase, EC 1.2.1.3
   H2O + NAD(+) + D-glyceraldehyde -> NADH + D-glycerate  (cytoplasm)
   Genes: cluster_5098 or cluster_5260 or cluster_5346

4. D-Glyceraldehyde:NAD+ oxidoreductase, EC 1.2.1.3
   H2O + NAD(+) + D-glyceraldehyde -> NADH + D-glycerate  (mitochondrion)
   Genes: cluster_5098 or cluster_5260 or cluster_5346

5. acyl-CoA:1-acyl-sn-glycerol-3-phosphate 2-O-acyltransferase, EC 2.3.1.51
   phosphatidate + coenzyme A -> acyl-CoA + 1-acyl-sn-glycerol 3-phosphate  (extracellular)
   Genes: cluster_12242 or cluster_1721 or cluster_2482 or cluster_5021

6. triacylglycerol acylhydrolase, EC 3.1.1.3
   H2O + Triacylglycerol -> fatty acid + 1,2-Diacyl-sn-glycerol  (mitochondrion)
   Genes: cluster_10616 or cluster_2482 or cluster_3866 or cluster_4166

7. 1,2-diacyl-sn-glycerol acylhydrolase, EC 3.1.1.3
   H2O + 1,2-Diacyl-sn-glycerol -> fatty acid + Monoacylglycerol  (mitochondrion)
   Genes: cluster_10616 or cluster_2482 or cluster_3866 or cluster_4166

8. acyl-CoA:2-acylglycerol O-acyltransferase, EC 2.3.1.22
   Monoacylglycerol + acyl-CoA -> coenzyme A + 1,2-Diacyl-sn-glycerol  (mitochondrion)
   Genes: cluster_9248

9. 2,3-dehydroacyl-CoA:2-acylglycerol O-acyltransferase, EC 2.3.1.22
   2 H2O + 3 Monoacylglycerol + 2,3-Dehydroacyl-CoA + 2 B00002 <-> coenzyme A + 3 1,2-Diacyl-sn-glycerol  (mitochondrion)
   Genes: cluster_9248

10. triacylglycerol acylhydrolase, EC 3.1.1.3
   H2O + Triacylglycerol -> fatty acid + 1,2-Diacyl-sn-glycerol  (nucleus)
   Genes: cluster_10616 or cluster_2482 or cluster_3866 or cluster_4166

11. 1,2-diacyl-sn-glycerol acylhydrolase, EC 3.1.1.3
   H2O + 1,2-Diacyl-sn-glycerol -> fatty acid + Monoacylglycerol  (nucleus)
   Genes: cluster_10616 or cluster_2482 or cluster_3866 or cluster_4166

12. Digalactosyl-diacylglycerol galactohydrolase, EC 3.2.1.22
   H2O + 1,2-Diacyl-3-O-(alpha-D-galactosyl(1->6)-O-beta-D-galactosyl)-sn-glycerol <-> D-galactose + 1,2-diacyl-3-beta-D-galactosyl-sn-glycerol  (extracellular)
   Genes: cluster_2582 or cluster_2832 or cluster_3638 or cluster_5562 or cluster_625 or cluster_6399 or cluster_8033

13. Diacylglycerol acylhydrolase, EC 3.1.1.3, 3.1.1.79
   H2O + Diacylglycerol -> Monoacylglycerol + Carboxylate  (nucleus)
   Genes: cluster_10616 or cluster_2482 or cluster_3866 or cluster_4166

14. 1,2-diacyl-sn-glycerol 3-phosphate phosphohydrolase, EC 3.1.3.4, 3.1.3.81
   phosphatidate [endoplasmic_reticulum] + H2O [endoplasmic_reticulum] -> phosphate [endoplasmic_reticulum] + 1,2-Diacyl-sn-glycerol [endoplasmic_reticulum]  (endoplasmic_reticulum)
   Genes: cluster_2724

15. 1,2-diacyl-sn-glycerol acylhydrolase, EC 3.1.1.3
   H2O [endoplasmic_reticulum] + 1,2-Diacyl-sn-glycerol [endoplasmic_reticulum] -> fatty acid [endoplasmic_reticulum] + Monoacylglycerol [endoplasmic_reticulum]  (endoplasmic_reticulum)
   Genes: cluster_10616 or cluster_2482 or cluster_3866 or cluster_4166

16. Phospholipid:1,2-diacyl-sn-glycerol O-acyltransferase, EC 2.3.1.158
   1,2-Diacyl-sn-glycerol [endoplasmic_reticulum] + phospholipids [endoplasmic_reticulum] <-> Triacylglycerol [endoplasmic_reticulum] + Lysophospholipid [endoplasmic_reticulum]  (endoplasmic_reticulum)
   Genes: cluster_4139

17. triacylglycerol acylhydrolase, EC 3.1.1.3
   H2O [endoplasmic_reticulum] + Triacylglycerol [endoplasmic_reticulum] -> fatty acid [endoplasmic_reticulum] + 1,2-Diacyl-sn-glycerol [endoplasmic_reticulum]  (endoplasmic_reticulum)
   Genes: cluster_10616 or cluster_2482 or cluster_3866 or cluster_4166

18. acyl-CoA:1,2-diacyl-sn-glycerol O-acyltransferase, EC 2.3.1.20
   coenzyme A [endoplasmic_reticulum] + Triacylglycerol [endoplasmic_reticulum] -> acyl-CoA [endoplasmic_reticulum] + 1,2-Diacyl-sn-glycerol [endoplasmic_reticulum]  (endoplasmic_reticulum)
   Genes: cluster_3637

19. acyl-CoA:sn-glycerol-3-phosphate 1-O-acyltransferase, EC 2.3.1.15
   acyl-CoA [endoplasmic_reticulum] + sn-glycerol 3-phosphate [endoplasmic_reticulum] -> coenzyme A [endoplasmic_reticulum] + 1-acyl-sn-glycerol 3-phosphate [endoplasmic_reticulum]  (endoplasmic_reticulum)
   Genes: cluster_2528

20. acyl-CoA:1-acyl-sn-glycerol-3-phosphate 2-O-acyltransferase, EC 2.3.1.51
   phosphatidate [endoplasmic_reticulum] + coenzyme A [endoplasmic_reticulum] -> acyl-CoA [endoplasmic_reticulum] + 1-acyl-sn-glycerol 3-phosphate [endoplasmic_reticulum]  (endoplasmic_reticulum)
   Genes: cluster_12242 or cluster_1721 or cluster_2482 or cluster_5021

21. glycerol:NADP+ oxidoreductase, EC 1.1.1.2, 1.1.1.21, 1.1.1.72, 1.1.1.372
   NADPH + D-glyceraldehyde -> NADP(+) + glycerol  (cytoplasm)
   Genes: cluster_10112 or cluster_10322 or cluster_11488 or cluster_8473 or cluster_9117 or cluster_9312

22. glycerol:NADP+ oxidoreductase, EC 1.1.1.2, 1.1.1.21, 1.1.1.72, 1.1.1.372
   NADPH + D-glyceraldehyde -> NADP(+) + glycerol  (peroxisome)
   Genes: cluster_10112 or cluster_10322 or cluster_11488 or cluster_8473 or cluster_9117 or cluster_9312

23. ATP:glycerone phosphotransferase, EC 2.7.1.29
   ATP + glycerone -> ADP + Glycerone phosphate  (cytoplasm)
   Genes: cluster_4383

24. sn-Glycerol-3-phosphate:(acceptor) 2-oxidoreductase, EC 1.1.5.3
   sn-glycerol 3-phosphate + FAD -> FADH2 + Glycerone phosphate  (mitochondrion)
   Genes: cluster_3189

Genes: cluster_2528, cluster_11823, cluster_5098, cluster_5260, cluster_5346, cluster_12242, cluster_1721, cluster_2482, cluster_5021, cluster_10616, cluster_3866, cluster_4166, cluster_3637, cluster_9248, cluster_2582, cluster_2832, cluster_3638, cluster_5562, cluster_625, cluster_6399, cluster_8033, cluster_4139, cluster_2724, cluster_10112, cluster_10322, cluster_11488, cluster_8473, cluster_9117, cluster_9312, cluster_4383, cluster_3189